Organism: Sorghum bicolor
Source: MapMan bin assignment (PLAZA 5.0)

Subgroup 1 (5):
- LOC110434167 (beta-hexosaminidase 3-like)
- LOC8067346 (beta-hexosaminidase 1)
- LOC110430033 (beta-hexosaminidase 3-like)
- LOC8056382 (beta-hexosaminidase 2)
- LOC8085291 (beta-hexosaminidase 2)

MapMan bin: Protein modification > glycosylation > N-linked glycosylation > paucimannosidic N-glycan formation
Identifier: 18.1.1.7
Parent bin: Protein modification > glycosylation > N-linked glycosylation
Child terms with annotated genes: Protein modification > glycosylation > N-linked glycosylation > paucimannosidic N-glycan formation > beta-N-acetylhexosaminidase (HEXO) (5)
